Coenzyme A biosynthesis in Paenibacillus wynnii

Class: Cofactor biosynthesis. Proteins placed by automatic annotation (unreviewed entries).

Sub-pathway: CoA from (R)-pantothenate
Step 1 of 5: pantothenate kinase (EC 2.7.1.33). Genes: coaX (PWYN_11695, A0A098MBK0)
  (R)-pantothenate + ATP = (R)-4'-phosphopantothenate + ADP + H(+) [RHEA:16373]
Step 3 of 5: phosphopantothenoylcysteine decarboxylase (EC 4.1.1.36); phosphopantothenate--cysteine ligase (CTP) (EC 6.3.2.5). Genes: coaBC (PWYN_18620, A0A098M2R4)
  N-[(R)-4-phosphopantothenoyl]-L-cysteine + H(+) = (R)-4'-phosphopantetheine + CO2 [RHEA:16793]
  (R)-4'-phosphopantothenate + L-cysteine + CTP = N-[(R)-4-phosphopantothenoyl]-L-cysteine + CMP + diphosphate + H(+) [RHEA:19397]
Step 4 of 5: pantetheine-phosphate adenylyltransferase (EC 2.7.7.3). Genes: coaD (PWYN_19805, A0A098M350)
  (R)-4'-phosphopantetheine + ATP + H(+) = 3'-dephospho-CoA + diphosphate [RHEA:19801]
Step 5 of 5: dephospho-CoA kinase (EC 2.7.1.24). Genes: coaE (PWYN_16285, A0A098M435)
  3'-dephospho-CoA + ATP = ADP + CoA + H(+) [RHEA:18245]
